A KEGG organism pathway
Organism: Scomber japonicus (chub mackerel) (Eukaryotes > Animals > Fishes > other Teleostei)
The steps and any description are KEGG's general ones. This genome's genes are matched to them by orthology.

[Interactions and regulation (reference wiring, genes placed by orthology)]
  sec13/sec31a/sec31b binds sec23b group (sec23b, sec23a, sec24b, sec24a, sec24c, sec24d, si:dkey-13n15.2) and sar1b/sar1ab/sar1aa.
  preb activates sar1b/sar1ab/sar1aa.
  ero1a/ero1b activates p4hb group (p4hb, pdia4, pdia6, txndc5).
  bcap31 binds the complex of ssr1 group (ssr1, ssr2, ssr4, 128355556 [SSR1]) + sec61b group (sec61b, sec61g, 128355037 [SEC61A], 128355510 [SEC61A]).
  svip inhibits ubxn1 group (ubxn1, ubxn4, ubxn2a, ubxn6, nsfl1c) and nploc4.
  svip binds vcp/zgc:136908.
  ubxn1 group binds vcp/zgc:136908.
  nploc4 binds vcp/zgc:136908 and ufd1l.
  eif2ak3 activates eif2s1b by phosphorylation.
  eif2ak3 activates nfe2/nfe2l2a.
  eif2s1b activates atf4a/atf4b.
  atf4a/atf4b activates ddit3.
  ddit3 inhibits bcl2b/128382756 [BCL2].
  nfe2/nfe2l2a activates ddit3.
  wfs1a/128362906 [WFS1] inhibits atf6.
  atf6 activates ddit3.
  ern2/128378775 [ERN1] activates traf2b/128364580 [TRAF2]/128380737 [TRAF2] and xbp1.
  traf2b/128364580 [TRAF2]/128380737 [TRAF2] activates map3k5/si:ch211-1i11.3.
  map3k5/si:ch211-1i11.3 activates map2k7.
  map2k7 activates mapk9 group (mapk9, mapk8a, mapk10, mapk8b).
  xbp1 activates ddit3.
  bcl2b/128382756 [BCL2] inhibits zgc:153993/128378437 [BAX]/128378538 [BAX].
  zgc:153993/128378437 [BAX]/128378538 [BAX] activates capn1 group (capn1, 128370889 [CAPN1], 128372451 [CAPN1], 128374969 [CAPN1], 128375510 [CAPN1], 128378205 [CAPN1], 128357669 [CAPN2], 128373143 [CAPN2], 128373144 [CAPN2], 128375865 [CAPN2], 128378195 [CAPN2]).

[Genes]
  ost4 (128377348): dolichyl-diphosphooligosaccharide---protein glycosyltransferase subunit 4 [K00730]
  mogs (128378527): mannosyl-oligosaccharide glucosidase [K01228; EC 3.2.1.106]
  128367027: mannosyl-oligosaccharide 1,2-alpha-mannosidase IA isoform X1 [K01230; EC 3.2.1.113]
  man1a2 (128367786): mannosyl-oligosaccharide 1,2-alpha-mannosidase IB [K01230; EC 3.2.1.113]
  128370889: calpain-2 catalytic subunit-like [K01367; EC 3.4.22.52]
  128372451: calpain-1 catalytic subunit-like [K01367; EC 3.4.22.52]
  128374969: calpain-1 catalytic subunit-like [K01367; EC 3.4.22.52]
  128375510: calpain-2 catalytic subunit-like [K01367; EC 3.4.22.52]
  128378205: calpain-1 catalytic subunit-like [K01367; EC 3.4.22.52]
  capn1 (128383934): calpain-1 catalytic subunit [K01367; EC 3.4.22.52]
  ngly1 (128374043): peptide-N(4)-(N-acetyl-beta- glucosaminyl)asparagine amidase [K01456; EC 3.5.1.52]
  zgc:153993 (128356530): apoptosis regulator BAX [K02159]
  128378437: apoptosis regulator BAX-like [K02159]
  128378538: apoptosis regulator BAX-like [K02159]
  bcl2b (128369151): apoptosis regulator Bcl-2 [K02161]
  128382756: apoptosis regulator Bcl-2-like [K02161]
  skp1 (128371963): S-phase kinase-associated protein 1 [K03094]
  128364580: TNF receptor-associated factor 2-like isoform X1 [K03173; EC 2.3.2.27]
  traf2b (128380480): TNF receptor-associated factor 2 isoform X1 [K03173; EC 2.3.2.27]
  128380737: TNF receptor-associated factor 2-like [K03173; EC 2.3.2.27]
  eif2s1b (128376664): eukaryotic translation initiation factor 2 subunit 1b [K03237]
  hspa1b (128356822): heat shock 70 kDa protein-like [K03283]
  hspa8b (128360881): heat shock protein family A (Hsp70) member 8b [K03283]
  hsc70 (128366757): heat shock cognate 71 kDa protein [K03283]
  128371672: heat shock cognate 70 kDa protein [K03283]
  128371675: heat shock cognate 71 kDa protein-like [K03283]
  128378579: heat shock 70 kDa protein 1-like [K03283]
  128378580: heat shock 70 kDa protein 1 [K03283]
  128357669: calpain-2 catalytic subunit-like [K03853; EC 3.4.22.53]
  128373143: calpain-2 catalytic subunit-like [K03853; EC 3.4.22.53]
  128373144: calpain-2 catalytic subunit-like [K03853; EC 3.4.22.53]
  128375865: calpain-2 catalytic subunit-like [K03853; EC 3.4.22.53]
  128378195: calpain-2 catalytic subunit-like [K03853; EC 3.4.22.53]
  rbx1 (128378727): E3 ubiquitin-protein ligase RBX1 [K03868; EC 2.3.2.32]
  hsp90aa1.2 (128377116): molecular chaperone HtpG [K04079]
  hsp90aa1.1 (128377117): molecular chaperone HtpG [K04079]
  hsp90ab1 (128377577): molecular chaperone HtpG [K04079]
  atf4a (128375114): cyclic AMP-dependent transcription factor ATF-4 [K04374]
  atf4b (128378905): activating transcription factor 4b [K04374]
  si:ch211-1i11.3 (128365967): mitogen-activated protein kinase kinase kinase 5 [K04426; EC 2.7.11.25]
  map3k5 (128376936): mitogen-activated protein kinase kinase kinase 5 isoform X1 [K04426; EC 2.7.11.25]
  map2k7 (128364664): dual specificity mitogen-activated protein kinase kinase 7 isoform X1 [K04431; EC 2.7.12.2]
  mapk9 (128362500): mitogen-activated protein kinase 9 [K04440; EC 2.7.11.24]
  mapk8a (128372422): mitogen-activated protein kinase 8 isoform X1 [K04440; EC 2.7.11.24]
  mapk10 (128380720): mitogen-activated protein kinase 10 isoform X1 [K04440; EC 2.7.11.24]
  mapk8b (128380895): mitogen-activated protein kinase 8 isoform X1 [K04440; EC 2.7.11.24]
  ddit3 (128355973): DNA damage-inducible transcript 3 protein [K04452]
  128364913: ubiquilin [K04523]
  ubqln4 (128374410): ubiquilin [K04523]
  ube2j2 (128355976): ubiquitin-conjugating enzyme E2 J2 [K04554; EC 2.3.2.23]
  ube2g2 (128367627): ubiquitin-conjugating enzyme E2 G2 [K04555; EC 2.3.2.23]
  prkn (128373185): LOW QUALITY PROTEIN: E3 ubiquitin-protein ligase parkin [K04556; EC 2.3.2.31]
  ssr4 (128357786): translocon-associated protein subunit delta [K04571]
  ganabb (128362591): neutral alpha-glucosidase AB isoform X1 [K05546; EC 3.2.1.207]
  nfe2 (128357899): transcription factor NF-E2 45 kDa subunit [K05638]
  nfe2l2a (128368427): nuclear factor erythroid 2-related factor 2a [K05638]
  128363229: ubiquitin-conjugating enzyme E2 2-like isoform X1 [K06689; EC 2.3.2.23]
  ube2d2 (128363395): ubiquitin-conjugating enzyme E2 D2 [K06689; EC 2.3.2.23]
  ube2d4 (128364561): ubiquitin-conjugating enzyme E2 D4 [K06689; EC 2.3.2.23]
  128372581: ubiquitin-conjugating enzyme E2 D4-like [K06689; EC 2.3.2.23]
  128375152: ubiquitin-conjugating enzyme E2 D2-like [K06689; EC 2.3.2.23]
  ube2d1b (128381030): ubiquitin-conjugating enzyme E2 D1b [K06689; EC 2.3.2.23]
  128365800: dolichyl-diphosphooligosaccharide--protein glycosyltransferase subunit STT3B-like [K07151; EC 2.4.99.18]
  stt3a (128370844): dolichyl-diphosphooligosaccharide--protein glycosyltransferase subunit STT3A [K07151; EC 2.4.99.18]
  128374212: dolichyl-diphosphooligosaccharide--protein glycosyltransferase subunit STT3B [K07151; EC 2.4.99.18]
  sec61g (128382547): protein transport protein SEC61 subunit gamma and related proteins [K07342]
  mbtps2 (128382252): membrane-bound transcription factor site-2 protease [K07765; EC 3.4.24.85]
  sar1b (128371961): GTP-binding protein SAR1 [K07953; EC 3.6.5.-]
  sar1ab (128372666): GTP-binding protein SAR1 [K07953; EC 3.6.5.-]
  sar1aa (128381319): GTP-binding protein SAR1 [K07953; EC 3.6.5.-]
  canx (128363216): calnexin [K08054]
  pdia3 (128358467): protein disulfide-isomerase A3 [K08056; EC 5.3.4.1]
  128374538: protein disulfide-isomerase A3-like [K08056; EC 5.3.4.1]
  calr3a (128361378): calreticulin [K08057]
  calr (128361941): calreticulin [K08057]
  128368821: calreticulin [K08057]
  prkcsh (128379144): protein kinase C substrate 80K-H [K08288]
  128383709: protein kinase C substrate 80K-H [K08288]
  mbtps1 (128359191): membrane-bound transcription factor site-1 protease [K08653; EC 3.4.21.112]
  128378775: serine/threonine-protein kinase/endoribonuclease IRE1-like [K08852; EC 2.7.11.1, 3.1.26.-]
  ern2 (128379936): serine/threonine-protein kinase/endoribonuclease IRE1 [K08852; EC 2.7.11.1, 3.1.26.-]
  eif2ak3 (128375933): eukaryotic translation initiation factor 2-alpha kinase 3 isoform X1 [K08860; EC 2.7.11.1]
  xbp1 (128364125): LOW QUALITY PROTEIN: X-box-binding protein 1 [K09027]
  atf6 (128361538): cyclic AMP-dependent transcription factor ATF-6 alpha [K09054]
  sec61b (128366526): protein transport protein SEC61 subunit beta [K09481]
  hspa4l (128375039): heat shock protein 110kDa [K09485]
  hyou1 (128371667): hypoxia up-regulated 1 [K09486]
  128359199: heat shock protein 90kDa beta [K09487]
  hspa5 (128380712): endoplasmic reticulum chaperone BiP [K09490; EC 5.6.1.10]
  dnaja1 (128372334): DnaJ homolog subfamily A member 1 [K09502]
  dnaja2b (128358878): DnaJ homolog subfamily A member 2 [K09503]
  dnaja2a (128360044): DnaJ homolog subfamily A member 2 [K09503]
  dnajb1b (128371389): DnaJ homolog subfamily B member 1 [K09507]
  dnajb1a (128379550): DnaJ homolog subfamily B member 1 [K09507]
  dnajb2 (128367566): DnaJ homolog subfamily B member 2 [K09508]
  dnajb11 (128367917): DnaJ homolog subfamily B member 11 [K09517]
  dnajb12a (128372584): DnaJ homolog subfamily B member 12 [K09518]
  dnajb12b (128381363): DnaJ homolog subfamily B member 12 [K09518]
  dnajc1 (128369318): DnaJ homolog subfamily C member 1 [K09521]
  dnajc3a (128367532): DnaJ homolog subfamily C member 3 [K09523]
  dnajc3b (128383827): DnaJ homolog subfamily C member 3 [K09523]
  dnajc5ab (128356777): DnaJ homolog subfamily C member 5 [K09525]
  dnajc5aa (128357405): DnaJ homolog subfamily C member 5 [K09525]
  128368999: DnaJ homolog subfamily C member 5 [K09525]
  dnajc5gb (128375680): DnaJ homolog subfamily C member 5 [K09525]
  dnajc10 (128367845): DnaJ homolog subfamily C member 10 [K09530; EC 1.8.4.-]
  sec63 (128377421): translocation protein SEC63 [K09540]
  cryaa (128354353): crystallin, alpha A [K09541]
  hspb6 (128366777): crystallin, alpha B [K09542]
  128371484: crystallin, alpha B [K09542]
  bag1 (128368909): BCL2-associated athanogene 1 [K09555]
  bag2 (128372872): BCL2-associated athanogene 2 [K09556]
  128378596: E3 ubiquitin-protein ligase CHIP-like [K09561; EC 2.3.2.27]
  stub1 (128381922): E3 ubiquitin-protein ligase CHIP [K09561; EC 2.3.2.27]
  hspbp1 (128378737): hsp70-interacting protein [K09562]
  p4hb (128367881): protein disulfide-isomerase [K09580; EC 5.3.4.1]
  pdia4 (128382877): protein disulfide-isomerase A4 [K09582; EC 5.3.4.1]
  pdia6 (128376720): protein disulfide-isomerase A6 [K09584; EC 5.3.4.1]
  lman1 (128380236): lectin, mannose-binding 1 [K10080]
  lman2 (128363046): lectin, mannose-binding 2 [K10082]
  edem1 (128355760): ER degradation enhancer, mannosidase alpha-like 1 [K10084]
  edem2 (128356898): ER degradation enhancer, mannosidase alpha-like 2 [K10085]
  edem3 (128361628): ER degradation enhancer, mannosidase alpha-like 3 [K10086]
  si:ch211-282j22.3 (128380573): ER degradation enhancer, mannosidase alpha-like 3 [K10086]
  os9 (128354937): protein OS-9 [K10088]
  fbxo2 (128355839): F-box only protein 2 isoform X1 [K10099]
  128357155: F-box only protein 6-like [K10100]
  128365118: ubiquitin-conjugating enzyme E2 G1-like [K10575; EC 2.3.2.23]
  ube2g1a (128371945): ubiquitin-conjugating enzyme E2 G1a [K10575; EC 2.3.2.23]
  ube2g1b (128379813): ubiquitin-conjugating enzyme E2G 1b [K10575; EC 2.3.2.23]
  ube2j1 (128377252): ubiquitin-conjugating enzyme E2 J1 [K10578; EC 2.3.2.23]
  ube4b (128357417): ubiquitin conjugation factor E4 B isoform X1 [K10597; EC 2.3.2.27]
  syvn1 (128363059): E3 ubiquitin-protein ligase synoviolin [K10601; EC 2.3.2.27]
  128358405: E3 ubiquitin-protein ligase AMFR-like [K10636; EC 2.3.2.36]
  128369331: E3 ubiquitin-protein ligase MARCHF6-like [K10661; EC 2.3.2.27]
  128382205: E3 ubiquitin-protein ligase MARCHF6 [K10661; EC 2.3.2.27]
  rnf5 (128374180): E3 ubiquitin-protein ligase RNF5 [K10666; EC 2.3.2.27]
  rnf185 (128380558): E3 ubiquitin-protein ligase RNF185 [K10666; EC 2.3.2.27]
  rad23ab (128361954): UV excision repair protein RAD23 [K10839]
  rad23aa (128378795): UV excision repair protein RAD23 [K10839]
  rad23b (128380421): UV excision repair protein RAD23 [K10839]
  ero1a (128354864): ERO1-like protein alpha [K10950; EC 1.8.4.-]
  128355037: protein transport protein Sec61 subunit alpha-like 1 [K10956]
  128355510: protein transport protein Sec61 subunit alpha-like 1 [K10956]
  ero1b (128373533): ERO1-like protein beta [K10976; EC 1.8.4.-]
  derl1 (128365977): Derlin-1 [K11519]
  uggt2 (128367531): UDP-glucose:glycoprotein glucosyltransferase [K11718; EC 2.4.1.-]
  uggt1 (128375106): UDP-glucose:glycoprotein glucosyltransferase [K11718; EC 2.4.1.-]
  atxn3 (128374825): ataxin-3 [K11863; EC 3.4.22.-]
  sec62 (128368565): translocation protein SEC62 [K12275]
  rpn1 (128355185): dolichyl-diphosphooligosaccharide---protein glycosyltransferase subunit 1 (ribophorin I) [K12666]
  rpn2 (128355569): dolichyl-diphosphooligosaccharide---protein glycosyltransferase subunit 2 (ribophorin II) [K12667]
  dad1 (128369496): dolichyl-diphosphooligosaccharide---protein glycosyltransferase subunit DAD1/OST2 [K12668]
  ddost (128357233): dolichyl-diphosphooligosaccharide---protein glycosyltransferase subunit DDOST/WBP1 [K12670]
  128355556: translocon-associated protein subunit alpha [K13249]
  ssr1 (128382143): translocon-associated protein subunit alpha [K13249]
  ssr2 (128373642): translocon-associated protein subunit beta [K13250]
  vcp (128364472): transitional endoplasmic reticulum ATPase [K13525]
  zgc:136908 (128366241): transitional endoplasmic reticulum ATPase [K13525]
  yod1 (128356161): ubiquitin thioesterase OTU1 [K13719; EC 3.1.2.-]
  txndc5 (128382674): thioredoxin domain-containing protein 5 [K13984; EC 5.3.4.1]
  derl3 (128365510): Derlin-2/3 [K13989]
  128379742: Derlin-2/3 [K13989]
  ckap4 (128353240): cytoskeleton-associated protein 4 [K13999]
  128354723: ribosome-binding protein 1-like isoform X1 [K14000]
  128354734: ribosome-binding protein 1-like [K14000]
  rrbp1a (128373142): ribosome-binding protein 1a isoform X1 [K14000]
  sil1 (128363490): nucleotide exchange factor SIL1 [K14001]
  preb (128366691): prolactin regulatory element-binding protein [K14003]
  sec13 (128356229): protein SEC13 homolog [K14004]
  sec31a (128380284): protein transport protein SEC31 [K14005]
  sec31b (128380968): protein transport protein SEC31 [K14005]
  sec23b (128370397): protein transport protein SEC23 [K14006]
  sec23a (128375571): protein transport protein SEC23 [K14006]
  sec24b (128362671): protein transport protein SEC24 [K14007]
  si:dkey-13n15.2 (128364113): protein transport protein SEC24 [K14007]
  sec24a (128371947): protein transport protein SEC24 [K14007]
  sec24c (128381045): protein transport protein SEC24 [K14007]
  sec24d (128383356): protein transport protein SEC24 [K14007]
  erlec1 (128372967): endoplasmic reticulum lectin 1 [K14008]
  bcap31 (128357740): B-cell receptor-associated protein 31 [K14009]
  zgc:113278 (128357010): translocating chain-associated membrane protein 1 [K14010]
  tram1 (128382730): translocating chain-associated membrane protein 1 [K14010]
  ubxn6 (128361516): UBX domain-containing protein 6 [K14011]
  nsfl1c (128357297): UBX domain-containing protein 1 [K14012]
  svip (128359260): small VCP/p97-interacting protein [K14014]
  nploc4 (128380931): nuclear protein localization protein 4 [K14015]
  ufd1l (128364555): ubiquitin fusion degradation protein 1 [K14016]
  plaa (128383357): phospholipase A-2-activating protein [K14018]
  128362906: wolfamin [K14020]
  wfs1a (128365905): wolfamin [K14020]
  selenos (128360269): selenoprotein S [K14025]
  sel1l (128376943): SEL1 protein [K14026]
  herpud1 (128359144): homocysteine-responsive endoplasmic reticulum-resident ubiquitin-like domain member 1 protein [K14027]
  128362497: magnesium transporter protein 1 isoform X1 [K19478]
  tusc3 (128379350): tumor suppressor candidate 3 [K19478]
  man1b1b (128365124): mannosidase, alpha, class 1B, member 1b [K23741; EC 3.2.1.209]
  man1b1a (128380384): endoplasmic reticulum mannosyl-oligosaccharide 1,2-alpha-mannosidase isoform X1 [K23741; EC 3.2.1.209]
  ubxn1 (128362478): UBX domain-containing protein 1/4 [K24348]
  ubxn4 (128367796): UBX domain-containing protein 1/4 [K24348]
  ubxn2a (128376984): UBX domain-containing protein 2A [K24349]
  ostc (128384284): oligosaccharyltransferase complex subunit OSTC [K26501]
  tmem258 (128358500): transmembrane protein 258 [K26502]
  krtcap2 (128366096): dolichyl-diphosphooligosaccharide--protein glycosyltransferase subunit KCP2 [K28202]

The pathway described above: Protein processing in endoplasmic reticulum - Scomber japonicus (chub mackerel)
KEGG pathway sjo04141
Class: Genetic Information Processing > Folding, sorting and degradation
